RNA processing > pre-mRNA splicing > spliceosome assembly and disassembly > Intron-Lariat Spliceosome (ILS) complex > component STIPL
Avicennia marina, MapMan bin assignment (PLAZA 5.0)

Identifier: 16.2.7.3.2
Parent bin: RNA processing > pre-mRNA splicing > spliceosome assembly and disassembly > Intron-Lariat Spliceosome (ILS) complex

Genes assigned to this bin (2):
- MSTRG.22435
- MSTRG.8559
